AGORA2 Cutibacterium acnes PA 21 1 L1, a genome-scale metabolic model of Cutibacterium acnes PA 21 1 L1: subsystems with one or two reactions

Butanoate metabolism
- crotonoyl-CoA(4-) + proton + Nicotinamide adenine dinucleotide - reduced ⇌ Butanoyl-CoA + Nicotinamide adenine dinucleotide in the cytosol. acyl-CoA dehydrogenase (butanoyl-CoA) (EC 1.3.8.1), encoded by Cutibacterium_acnes_PA_21_1_L1__.RAST.CDS.2348.
- (R)-Acetoin + Coenzyme A + Nicotinamide adenine dinucleotide ⇌ Acetaldehyde + Acetyl-CoA + proton + Nicotinamide adenine dinucleotide - reduced in the cytosol. acetoin dehydrogenase complex (EC 2.3.1.190), no gene assigned.

Fatty acid oxidation
- acyl carrier protein + Acetyl-CoA ⇌ Acetyl-ACP + Coenzyme A in the cytosol. Acetyl Coenzyme A Acp Transacylase (EC 2.3.1.38), encoded by Cutibacterium_acnes_PA_21_1_L1__.RAST.CDS.1060 and Cutibacterium_acnes_PA_21_1_L1__.RAST.CDS.1062.
- acyl carrier protein + Malonyl-CoA ⇌ Coenzyme A + Malonyl-[acyl-carrier protein] in the cytosol. Malonyl Coenzyme A-Acp Transacylase (EC 2.3.1.85), encoded by Cutibacterium_acnes_PA_21_1_L1__.RAST.CDS.1063.

Nucleotide sugar metabolism
- dTTP + D-Glucose 1-phosphate + proton → dTDP-glucose(2-) + Diphosphate in the cytosol. Glucose-1-Phosphate Thymidylyltransferase (EC 2.7.7.24), encoded by Cutibacterium_acnes_PA_21_1_L1__.RAST.CDS.2429.

tRNA Charging
- L-Glutamyl-tRNA(Glu) + proton + Nicotinamide adenine dinucleotide phosphate - reduced → L-Glutamate 1-semialdehyde + Nicotinamide adenine dinucleotide phosphate + tRNA (Glu) in the cytosol. glutamyl-tRNA reductase (EC 1.2.1.70), encoded by Cutibacterium_acnes_PA_21_1_L1__.RAST.CDS.332.
- ATP + L-glutamate + tRNA (Glu) → AMP + L-Glutamyl-tRNA(Glu) + Diphosphate in the cytosol. Glutamyl-tRNA synthetase (EC 6.1.1.17), encoded by Cutibacterium_acnes_PA_21_1_L1__.RAST.CDS.1992.

Tetrahydrobiopterin metabolism
- GTP + Water → 7,8-dihydroneopterin 3-triphosphate(4-) + Formate + proton in the cytosol. GTP Cyclohydrolase I (EC 3.5.4.16), encoded by Cutibacterium_acnes_PA_21_1_L1__.RAST.CDS.287.

Miscellaneous
- Carbon dioxide + Water ⇌ proton + Bicarbonate in the cytosol. Carboxylic Acid Dissociation (EC 4.2.1.1), no gene assigned.

Squalene and cholesterol synthesis
- Isopentenyl diphosphate ⇌ Dimethylallyl diphosphate in the cytosol. Isopentenyl-Diphosphate D-Isomerase (EC 5.3.3.2), encoded by Cutibacterium_acnes_PA_21_1_L1__.RAST.CDS.2239.

Nitrogen metabolism
- Menaquinol 8 [cytosol] + 2 Nitric oxide [extracellular space] ⇌ Water [extracellular space] + Menaquinone 8 [cytosol] + Nitrous oxide [extracellular space]. Nitrous-oxide:(acceptor) oxidoreductase (NO-forming) (EC 1.7.2.5), encoded by Cutibacterium_acnes_PA_21_1_L1__.RAST.CDS.2096.

Oxidative phosphorylation
- Water + Diphosphate → proton + 2 hydrogenphosphate in the cytosol. Inorganic Diphosphatase (EC 3.6.1.1), encoded by Cutibacterium_acnes_PA_21_1_L1__.RAST.CDS.282.

Others
- Nicotinamide adenine dinucleotide phosphate + Protein dithiol ⇌ proton + Nicotinamide adenine dinucleotide phosphate - reduced + Protein disulfide in the cytosol. NADPH protein-disulfide oxidoreductase, encoded by Cutibacterium_acnes_PA_21_1_L1__.RAST.CDS.1902 or Cutibacterium_acnes_PA_21_1_L1__.RAST.CDS.477 or Cutibacterium_acnes_PA_21_1_L1__.RAST.CDS.2211 or Cutibacterium_acnes_PA_21_1_L1__.RAST.CDS.1600 or Cutibacterium_acnes_PA_21_1_L1__.RAST.CDS.2399 or Cutibacterium_acnes_PA_21_1_L1__.RAST.CDS.1990 or Cutibacterium_acnes_PA_21_1_L1__.RAST.CDS.839 or Cutibacterium_acnes_PA_21_1_L1__.RAST.CDS.2207 or Cutibacterium_acnes_PA_21_1_L1__.RAST.CDS.1757 or Cutibacterium_acnes_PA_21_1_L1__.RAST.CDS.1626.
- Water + Peptide-L-methionine + Oxidized thioredoxin ⇌ Peptide-L-methionine (R)-S-oxide + Reduced thioredoxin in the cytosol. Peptide-methionine thioredoxin-disulfide S-oxidoreductase, encoded by Cutibacterium_acnes_PA_21_1_L1__.RAST.CDS.1147.

ROS detoxification
- Hydrogen peroxide + Reduced thioredoxin → 2 Water + Oxidized thioredoxin in the cytosol. hydrogen peroxide reductase (thioredoxin) (EC 1.11.1.7), encoded by Cutibacterium_acnes_PA_21_1_L1__.RAST.CDS.520 or Cutibacterium_acnes_PA_21_1_L1__.RAST.CDS.2455.
- 2 Hydrogen peroxide → 2 Water + O2 in the cytosol. Hydrogen-Peroxide:Hydrogen-Peroxide Oxidoreductase Ec:1.11.1.6, encoded by Cutibacterium_acnes_PA_21_1_L1__.RAST.CDS.103.

Sulfur metabolism
- proton + Nicotinamide adenine dinucleotide phosphate - reduced + Oxidized thioredoxin ⇌ Nicotinamide adenine dinucleotide phosphate + Reduced thioredoxin in the cytosol. Thioredoxin reductase (EC 1.8.1.9), encoded by Cutibacterium_acnes_PA_21_1_L1__.RAST.CDS.2450.

Bile acid synthesis
- ATP + Ammonium + Xanthosine 5-phosphate → AMP + GMP + 2 proton + Diphosphate in the cytosol. Xanthosine-5-Phosphate:Ammonia Ligase (AMP-Forming) (EC 6.3.4.1), no gene assigned.